Carbohydrate-active enzymes of one genome, by CAZy family (locus or protein name [GenBank protein]).
Glycoside Hydrolases (GH) in 113 proteins; GlycosylTransferases (GT) in 52 proteins; Polysaccharide Lyases (PL) in 3 proteins; Carbohydrate Esterases (CE) in 11 proteins; Auxiliary Activitys (AA) in 2 proteins; Carbohydrate-Binding Modules (CBM) in 51 proteins

GH1 (4): SNOD_11505 [AJE40608.1]; SNOD_12710 [AJE40819.1]; SNOD_32110 [AJE44123.1]; SNOD_30575 [AJE43859.1]
GH2 (4): SNOD_27695 [AJE43389.1]; SNOD_29690 [AJE43718.1]; SNOD_26280 [AJE43146.1]; SNOD_28320 (fragment) [AJE43488.1]
GH2+CBM42 (1): SNOD_31340 [AJE43988.1]
GH3 (4): SNOD_03890 [AJE39263.1]; SNOD_11185 [AJE40549.1]; SNOD_18165 [AJE41732.1]; SNOD_22205 [AJE42445.1]
GH4 (2): SNOD_12150 [AJE40724.1]; SNOD_28325 [AJE43489.1]
GH5 (2): SNOD_10585 [AJE40444.1]; SNOD_04995 [AJE39452.1]
GH5+CBM2 (1): SNOD_15095 [AJE41211.1]
GH6 (1): SNOD_12845 [AJE40842.1]
GH6+CBM2 (1): SNOD_31855 [AJE44080.1]
GH10+CBM2 (2): SNOD_03915 [AJE39268.1]; SNOD_19995 [AJE42059.1]
GH11+CBM2 (1): SNOD_26675 [AJE43211.1]
GH12 (1): SNOD_24165 [AJE42792.1]
GH12+CBM2 (1): SNOD_25355 [AJE42988.1]
GH13 (10): SNOD_04155 [AJE39312.1]; SNOD_04160 [AJE39313.1]; SNOD_09035 [AJE40158.1]; SNOD_10335 [AJE40399.1]; SNOD_23045 [AJE42593.1]; SNOD_26095 [AJE43112.1]; SNOD_23040 [AJE42592.1]; SNOD_27840 [AJE43413.1]; SNOD_04140 (fragment) [AJE39309.1]; SNOD_28425 [AJE43508.1]
GH13+CBM20 (1): SNOD_30550 [AJE43854.1]
GH13+CBM41+CBM41+CBM48+GH13 (1): SNOD_10325 [AJE40397.1]
GH15 (3): SNOD_31185 [AJE43962.1]; SNOD_08075 [AJE39991.1]; SNOD_08400 [AJE40047.1]
GH16+CBM13 (1): SNOD_03970 [AJE39277.1]
GH16+CBM6 (1): SNOD_28305 [AJE43486.1]
GH20 (4): SNOD_12605 [AJE40802.1]; SNOD_13295 [AJE40917.1]; SNOD_20465 [AJE42146.1]; SNOD_01885 [AJE38943.1]
GH23 (1): SNOD_16085 [AJE41387.1]
GH25 (1): SNOD_23140 [AJE42611.1]
GH27 (1): SNOD_01840 [AJE38935.1]
GH30+CBM13 (1): SNOD_23465 [AJE42670.1]
GH31 (2): SNOD_06225 [AJE39657.1]; SNOD_24170 [AJE42793.1]
GH33 (1): SNOD_11480 [AJE40603.1]
GH35 (1): SNOD_11215 [AJE40554.1]
GH36 (2): SNOD_01820 [AJE38932.1]; SNOD_28730 [AJE43563.1]
GH38 (1): SNOD_04985 [AJE39450.1]
GH39 (1): SNOD_07885 [AJE39956.1]
GH42 (1): SNOD_24155 [AJE42791.1]
GH43 (1): SNOD_02150 [AJE38983.1]
GH43+CBM91 (1): SNOD_31970 [AJE44102.1]
GH46 (2): SNOD_05710 [AJE39572.1]; SNOD_04355 [AJE39349.1]
GH64 (1): SNOD_28505 [AJE43522.1]
GH64+CBM6 (1): SNOD_33715 [AJE44392.1]
GH65 (2): SNOD_04185 [AJE39318.1]; SNOD_32160 [AJE44133.1]
GH74+CBM2 (1): SNOD_27125 [AJE43290.1]
GH76 (2): SNOD_02145 [AJE38982.1]; SNOD_31335 [AJE43987.1]
GH77 (1): SNOD_12060 [AJE40708.1]
GH85 (1): SNOD_04990 [AJE39451.1]
GH87+CBM32 (1): SNOD_28430 [AJE43509.1]
GH92 (2): SNOD_02420 [AJE39026.1]; SNOD_05785 [AJE39584.1]
GH114 (1): SNOD_10160 [AJE40364.1]
GH154 (2): SNOD_27445 [AJE43350.1]; SNOD_04360 [AJE39350.1]
GH158+CBM32 (1): SNOD_03345 [AJE39174.1]
GH176 (2): SNOD_27725 [AJE43395.1]; SNOD_24780 [AJE44520.1]
GH178 (1): SNOD_10785 [AJE40474.1]
GH184 (1): SNOD_21700 [AJE42359.1]
GHnc (5): SNOD_08220 [AJE40015.1]; SNOD_09310 [AJE40207.1]; SNOD_10830 [AJE40482.1]; SNOD_21265 [AJE42284.1]; SNOD_19330 [AJE41940.1]
GHnc+CBM50 (3): SNOD_05100 [AJE39468.1]; SNOD_14120 [AJE41055.1]; SNOD_14125 [AJE41056.1]
GT1 (6): SNOD_01240 [AJE38846.1]; SNOD_29395 [AJE43669.1]; SNOD_29405 [AJE43671.1]; SNOD_32880 [AJE44247.1]; SNOD_29410 [AJE43672.1]; SNOD_02610 (AmphdI) [AJE39051.1]
GT2 (18): SNOD_04560 [AJE39385.1]; SNOD_06360 [AJE39679.1]; SNOD_11770 [AJE40657.1]; SNOD_12835 [AJE40840.1]; SNOD_13465 [AJE40945.1]; SNOD_13470 [AJE40946.1]; SNOD_13475 [AJE40947.1]; SNOD_13525 [AJE40950.1]; SNOD_13555 [AJE40956.1]; SNOD_13760 [AJE40991.1]; SNOD_13825 [AJE41001.1]; SNOD_17770 [AJE41665.1]; SNOD_31290 [AJE43981.1]; SNOD_32085 [AJE44118.1]; SNOD_07865 [AJE39952.1]; SNOD_11765 [AJE40656.1]; SNOD_20535 [AJE42155.1]; SNOD_20555 [AJE42159.1]
GT4 (9): SNOD_06305 [AJE39669.1]; SNOD_10795 [AJE40476.1]; SNOD_17640 [AJE41642.1]; SNOD_28195 [AJE43469.1]; SNOD_32090 [AJE44119.1]; SNOD_06810 [AJE39763.1]; SNOD_09955 [AJE40327.1]; SNOD_15785 [AJE41332.1]; SNOD_08085 [AJE39993.1]
GT20 (1): SNOD_15390 [AJE41263.1]
GT28 (2): SNOD_03635 [AJE39219.1]; SNOD_09730 [AJE40284.1]
GT35 (1): SNOD_23055 [AJE42595.1]
GT39 (1): SNOD_14390 [AJE41101.1]
GT51 (4): SNOD_18220 [AJE41740.1]; SNOD_21310 [AJE42293.1]; SNOD_11035 [AJE40519.1]; SNOD_17040 [AJE41537.1]
GT81 (1): SNOD_15385 [AJE41262.1]
GT87 (1): SNOD_31565 [AJE44028.1]
GT119 (4): SNOD_11875 [AJE40677.1]; SNOD_03395 [AJE39179.1]; SNOD_17300 [AJE41585.1]; SNOD_09735 [AJE40285.1]
GTnc (3): SNOD_18425 [AJE41776.1]; SNOD_28655 [AJE43548.1]; SNOD_07870 [AJE39953.1]
PL1 (2): SNOD_03765 [AJE39239.1]; SNOD_08740 [AJE40108.1]
PL3 (1): SNOD_03770 [AJE39240.1]
CE1 (1): SNOD_29780 [AJE43735.1]
CE4 (2): SNOD_25840 [AJE43072.1]; SNOD_03650 [AJE39222.1]
CE4+CBM2 (1): SNOD_26670 [AJE43210.1]
CE4+GT2 (1): SNOD_13350 [AJE40928.1]
CE7 (1): SNOD_31580 [AJE44031.1]
CE8 (1): SNOD_08720 (fragment) [AJE40105.1]
CE9 (1): SNOD_15410 [AJE41267.1]
CE14 (3): SNOD_21035 [AJE42243.1]; SNOD_21640 [AJE42350.1]; SNOD_01490 [AJE38886.1]
AA10 (1): SNOD_12810 [AJE40837.1]
AA10+CBM2 (1): SNOD_25360 [AJE42989.1]
CBM2 (2): SNOD_26305 [AJE43151.1]; SNOD_33065 [AJE44279.1]
CBM2+GH18 (1): SNOD_22785 [AJE42544.1]
CBM2+GH48 (1): SNOD_27130 [AJE43291.1]
CBM2+GH5 (1): SNOD_27135 [AJE43292.1]
CBM2+GH6 (1): SNOD_27140 [AJE43293.1]
CBM3+GHnc (1): SNOD_01880 [AJE38942.1]
CBM4+GH9 (1): SNOD_05270 [AJE39496.1]
CBM6 (1): SNOD_27230 [AJE43311.1]
CBM11+GH3 (1): SNOD_23470 [AJE42671.1]
CBM12+GH19 (1): SNOD_33710 [AJE44391.1]
CBM13+GH19 (1): SNOD_03325 [AJE39170.1]
CBM13+GH55 (1): SNOD_32255 [AJE44151.1]
CBM16+GH18 (2): SNOD_21165 [AJE42265.1]; SNOD_28330 [AJE43490.1]
CBM32 (1): SNOD_26730 [AJE43219.1]
CBM32+CBM32+CBM32+GH87 (1): SNOD_33340 [AJE44325.1]
CBM32+GH55 (1): SNOD_03335 [AJE39172.1]
CBM32+GH64 (1): SNOD_02565 [AJE39048.1]
CBM35 (1): SNOD_15465 [AJE41278.1]
CBM48+GH13 (4): SNOD_23030 [AJE42591.1]; SNOD_23090 [AJE42601.1]; SNOD_26075 [AJE43109.1]; SNOD_04145 (fragment) [AJE39310.1]
CBM50 (1): SNOD_30270 [AJE43812.1]
CBM50+GHnc (1): SNOD_11210 [AJE40553.1]
CBM67+GH78 (1): SNOD_17730 [AJE41658.1]
CBMnc+GH92 (1): SNOD_25680 [AJE43044.1]

Together, these records describe Streptomyces nodosus ATCC 14899.